EMBL GEMs Legionella norrlandica LEGN: genome-scale metabolic model of Legionella norrlandica LEGN
Built automatically with CarveMe from the RefSeq genome (Machado et al. 2018, PMID 30192979).

The model has 1323 reactions, 1003 metabolites and 461 genes. Metabolites by compartment: cytosol 724, periplasm 162, extracellular space 117.
The model file names no subsystems; reactions are grouped by the subsystem or pathway that their identifiers have in BiGG, VMH, KEGG or MetaCyc, so a group may be only a fragment of its pathway.

Subsystems (reactions, genes):
- Exchange and demand reactions: 116, 0
- Cell Envelope Biosynthesis: 112, 28
- Transport, Inner Membrane: 103, 32
- Cofactor and Prosthetic Group Biosynthesis: 99, 74
- Glycerophospholipid metabolism: 93, 12
- Nucleotide Salvage Pathway: 92, 48
- Transport, Outer Membrane Porin: 56, 2
- Membrane Lipid Metabolism: 54, 21
- Transport: 45, 24
- Alternate Carbon Metabolism: 31, 25
- Transport, extracellular: 29, 12
- Arginine and proline metabolism: 25, 17
- Purine and Pyrimidine Biosynthesis: 25, 19
- Inorganic Ion Transport and Metabolism: 25, 15
- PHAs Metabolism: 24, 3
- Transport, Outer Membrane: 22, 6
- Reactions with no subsystem: 18, 8
- Murein Recycling: 17, 13
- Oxidative Phosphorylation: 17, 17
- Lipopolysaccharide Biosynthesis / Recycling: 17, 12
- Lysine metabolism: 16, 6
- Methionine Metabolism: 16, 5
- Tyrosine, Tryptophan, and Phenylalanine Metabolism: 16, 11
- Histidine metabolism: 14, 11
- Murein Biosynthesis: 12, 5
- Cysteine Metabolism: 11, 11
- Glycolysis / Gluconeogenesis: 11, 10
- Membrane Metabolism: 10, 3
- Valine, leucine, and isoleucine metabolism: 9, 3
- Threonine and Lysine Metabolism: 9, 9
- Pentose phosphate pathway: 9, 6
- Folate Metabolism: 8, 6
- Glycine and Serine Metabolism: 8, 5
- Lipids: 7, 6
- Pyruvate metabolism: 7, 9
- Fatty acid activation: 6, 1
- Citric Acid Cycle: 5, 3
- Vitamins and Cofactor Biosynthesis: 5, 3
- Nitrogen metabolism: 5, 3
- Valine, leucine and isoleucine degradation: 5, 3
- Anaplerotic Reactions: 5, 5
- Tyrosine metabolism: 4, 2
- Alanine and Aspartate Metabolism: 4, 3
- Aromatic Compound degradation: 4, 1
- Glutamate metabolism: 4, 4
- Glycine, serine, alanine, and threonine metabolism: 4, 2
- Amino acids and related molecules: 4, 2
- Fatty Acid Degradation: 3, 4
- Propanoate metabolism: 3, 2
- Lysine biosynthesis: 3, 2
- TCA cycle: 3, 3
- Amino Acid Metabolism: 3, 1
- Glycine, serine and threonine metabolism: 3, 1
- Nucleotides: 3, 3
- Pyrimidine metabolism: 3, 3
- Folate biosynthesis: 3, 2
- Sterol Biosynthesis: 3, 1
- Carbohydrates and related molecules: 3, 1
- Fatty acid synthesis: 3, 2
- Nucleotides and nucleic acids: 3, 1
- Riboflavin metabolism: 2, 2
- Polyprenyl Metabolism: 2, 1
- Energy Metabolism: 2, 2
- Central Metabolism: 2, 2
- Methylglyoxal Metabolism: 2, 2
- Biomass and maintenance functions: 2, 4
- Gluconeogenesis: 2, 1
- Aromatic Compounds Degradation, B Ketoadipate pathway: 1, 0
- Benzoate degradation: 1, 1
- Coenzymes and prosthetic groups: 1, 0
- Redox Metabolism: 1, 1
- Phenylalanine, tyrosine and tryptophan biosynthesis: 1, 0
- ATP-driven transport: 1, 3
- Other Amino Acid Metabolism: 1, 1
- Tetrahydrobiopterin: 1, 0
- Fatty Acid Metabolism: 1, 0
- Methane metabolism: 1, 1
- Galactose metabolism: 1, 0
- Putative Transporters: 1, 1
- Glyoxylate and dicarboxylate metabolism: 1, 1
- Calvin cycle/Pentose phosphate pathway: 1, 0
- Glutathione metabolism: 1, 0
- Butanoate metabolism: 1, 1
- Terpenoid backbone biosynthesis: 1, 1
- Citrate cycle (TCA cycle): 1, 1
- Fatty acid elongation: 1, 2
- Fructose and mannose metabolism: 1, 1
- Nucleotide Metabolism: 1, 1
- Inositol phosphate metabolism: 1, 0
- 1 2 Propanediol Catabolism: 1, 1
- Inositol Metabolism: 1, 1
- NAD Metabolism: 1, 1
- Nicotinate and nicotinamide metabolism: 1, 1
- Other: 1, 0
- Nitrite metabolism: 1, 1
- Homogentisate Pathway: 1, 1
- Respiration: 1, 1
- Cofactor and Prosthetic Group Metabolism: 1, 4
- Tryptophan metabolism: 1, 1

Biomass reaction Biomass reaction: 0.000215957 10-Formyltetrahydrofolate + 0.497466 L-Alanine + 0.000215957 S-Adenosyl-L-methionine + 0.286451 L-Arginine + 0.233442 L-Asparagine + 0.233442 L-Aspartate + 52.4155 ATP + 0.00504062 Calcium + 0.00504062 Chloride + 0.000557809 Coenzyme A + 9.68419e-05 Co2+ + 0.129292 CTP + 0.000686609 Cu2+ + 0.0886878 L-Cysteine + 0.0253397 DATP + 0.0261638 DCTP + 0.0261638 DGTP + 0.0253397 DTTP + 0.000215957 Flavin adenine dinucleotide oxidized + 0.00650293 Fe2+ + 0.00756142 Fe3+ + 0.254849 L-Glutamine + 0.254849 L-Glutamate + 0.59329 Glycine + 0.208303 GTP + 47.0666 H2O + 0.0917461 L-Histidine + 0.281354 L-Isoleucine + 0.189029 Potassium + 0.436303 L-Leucine + 0.332324 L-Lysine + 0.148832 L-Methionine + 0.00840103 Magnesium + 0.000215957 5,10-Methylenetetrahydrofolate + 0.000669178 Mn2+ + 9.68419e-05 Menaquinol 8 + 0.00177318 Nicotinamide adenine dinucleotide + 0.000432883 Nicotinamide adenine dinucleotide phosphate + 0.179414 L-Phenylalanine + 0.214074 L-Proline + 0.000215957 Pyridoxal 5'-phosphate + 0.000215957 Riboflavin + 0.208977 L-Serine + 0.004201 Sulfate + 0.000215957 5,6,7,8-Tetrahydrofolate + 0.000215957 Thiamine diphosphate + 0.245675 L-Threonine + 0.0550478 L-Tryptophan + 0.133541 L-Tyrosine + 0.0968419 Undecaprenyl-diphospho-N-acetylmuramoyl-(N-acetylglucosamine)-L-ala-D-glu-meso-2,6-diaminopimeloyl-D-ala-D-ala + 0.139553 UTP + 0.409798 L-Valine + 0.000330231 Zinc => 52.2462 ADP + 52.2462 H+ + 52.242 Phosphate + 0.749462 Diphosphate